Pentose phosphate pathway - Vagococcus zengguangii
KEGG pathway vao00030
Organism: Vagococcus zengguangii (Prokaryotes > Bacteria > Bacilli > Vagococcus)
Projected from a reference pathway through KEGG orthologs, so not all of it need apply to this organism.
Only part of this genome's gene assignments is listed here.
Class: Metabolism > Carbohydrate metabolism

The pentose phosphate pathway is a process of glucose turnover that produces NADPH as reducing equivalents and pentoses as essential parts of nucleotides. There are two different phases in the pathway. One is irreversible oxidative phase in which glucose-6P is converted to ribulose-5P by oxidative decarboxylation, and NADPH is generated. The other is reversible non-oxidative phase in which phosphorylated sugars are interconverted to generate xylulose-5P, ribulose-5P, and ribose-5P. Phosphoribosyl pyrophosphate (PRPP) formed from ribose-5P is an activated compound used in the biosynthesis of histidine and purine/pyrimidine nucleotides. This pathway map also shows the Entner-Doudoroff pathway where 6-P-gluconate is dehydrated and then cleaved into pyruvate and glyceraldehyde-3P.

## Pentose phosphate pathway, oxidative phase, glucose-6P => ribulose-5P (module M00006, complete in this genome)
1) beta-D-Glucose 6-phosphate => D-Glucono-1,5-lactone 6-phosphate. beta-D-Glucose 6-phosphate + NADP+ <=> D-Glucono-1,5-lactone 6-phosphate + NADPH + H+ (R02736, EC 1.1.1.363, 1.1.1.49). Catalysed by glucose-6-phosphate 1-dehydrogenase: FA707_08240. Alternatively: beta-D-Glucose 6-phosphate + NAD+ <=> D-Glucono-1,5-lactone 6-phosphate + NADH + H+ (R10907, EC 1.1.1.363). Catalysed by glucose-6-phosphate 1-dehydrogenase: FA707_08240.
2) D-Glucono-1,5-lactone 6-phosphate => 6-Phospho-D-gluconate. D-Glucono-1,5-lactone 6-phosphate + H2O <=> 6-Phospho-D-gluconate (R02035, EC 3.1.1.31). Catalysed by 6-phosphogluconolactonase: FA707_01730.
3) 6-Phospho-D-gluconate => D-Ribulose 5-phosphate. 6-Phospho-D-gluconate + NADP+ <=> D-Ribulose 5-phosphate + CO2 + NADPH + H+ (R01528, EC 1.1.1.44). Catalysed by 6-phosphogluconate dehydrogenase: gnd (FA707_00560), gndA (FA707_03335). Alternatively: 6-Phospho-D-gluconate + NAD+ <=> D-Ribulose 5-phosphate + CO2 + NADH + H+ (R10221, EC 1.1.1.343). Catalysed by 6-phosphogluconate dehydrogenase: gnd, gndA.

## Pentose phosphate pathway, non-oxidative phase, fructose-6P => ribose-5P (module M00007, complete in this genome)
1) D-Fructose 6-phosphate + D-Glyceraldehyde 3-phosphate <=> D-Erythrose 4-phosphate + D-Xylulose 5-phosphate (R01067, EC 2.2.1.1). Catalysed by transketolase: tkt (FA707_04265).
2) D-Erythrose 4-phosphate + D-Fructose 6-phosphate <=> Sedoheptulose 7-phosphate + D-Glyceraldehyde 3-phosphate. Sedoheptulose 7-phosphate + D-Glyceraldehyde 3-phosphate <=> D-Erythrose 4-phosphate + D-Fructose 6-phosphate (R08575, EC 2.2.1.2). Catalysed by transaldolase: fsa (FA707_06310).
3) Sedoheptulose 7-phosphate + D-Glyceraldehyde 3-phosphate <=> D-Ribose 5-phosphate + D-Xylulose 5-phosphate (R01641, EC 2.2.1.1). Catalysed by transketolase: tkt.
4) D-Xylulose 5-phosphate <=> D-Ribulose 5-phosphate. Reaction R01529.
5) D-Ribulose 5-phosphate <=> D-Ribose 5-phosphate. D-Ribose 5-phosphate <=> D-Ribulose 5-phosphate (R01056, EC 5.3.1.6). Catalysed by ribose 5-phosphate isomerase A: rpiA (FA707_00275).

## Further reactions
* D-Fructose 6-phosphate => D-Fructose 1,6-bisphosphate. ATP + D-Fructose 6-phosphate <=> ADP + D-Fructose 1,6-bisphosphate (R00756, EC 2.7.1.11). Catalysed by 6-phosphofructokinase 1: pfkA (FA707_03805).
* 2-Dehydro-3-deoxy-6-phospho-D-gluconate <=> D-Glyceraldehyde 3-phosphate + Pyruvate (R05605, EC 4.1.2.14). Catalysed by 2-dehydro-3-deoxyphosphogluconate aldolase / (4S)-4-hydroxy-2-oxoglutarate aldolase: eda (FA707_00605).
* D-Fructose 1,6-bisphosphate => D-Fructose 6-phosphate. D-Fructose 1,6-bisphosphate + H2O <=> D-Fructose 6-phosphate + Orthophosphate (R00762, EC 3.1.3.11). Catalysed by fructose-1,6-bisphosphatase III: FA707_03710.
* D-Ribose <=> D-Ribose 5-phosphate. ATP + D-Ribose <=> ADP + D-Ribose 5-phosphate (R01051, EC 2.7.1.15). Catalysed by ribokinase: rbsK (FA707_06585).
* alpha-D-Ribose 1-phosphate <=> D-Ribose 5-phosphate (R01057, EC 5.4.2.7). Catalysed by phosphopentomutase: deoB (FA707_00220).
* 2-Deoxy-D-ribose 1-phosphate <=> 2-Deoxy-D-ribose 5-phosphate (R02749, EC 5.4.2.7). Catalysed by phosphopentomutase: deoB.
* 2-Deoxy-D-ribose 5-phosphate <=> D-Glyceraldehyde 3-phosphate. 2-Deoxy-D-ribose 5-phosphate <=> D-Glyceraldehyde 3-phosphate + Acetaldehyde (R01066, EC 4.1.2.4). Catalysed by deoxyribose-phosphate aldolase: deoC (FA707_09630).
* Deoxyribose <=> 2-Deoxy-D-ribose 5-phosphate. 2-Deoxy-D-ribose 5-phosphate + ADP <=> Deoxyribose + ATP (R02750, EC 2.7.1.15). Catalysed by ribokinase: rbsK.
* 2-Amino-2-deoxy-D-gluconate => D-Glucosaminate-6-phosphate. 2-Amino-2-deoxy-D-gluconate + Protein N(pi)-phospho-L-histidine <=> D-Glucosaminate-6-phosphate + Protein histidine (R10407, EC 2.7.1.203). Catalysed by D-glucosaminate PTS system EIIC component: FA707_00575; D-glucosaminate PTS system EIID component: FA707_00580.

## Modules complete in this genome
* Pentose phosphate pathway, oxidative phase, glucose-6P => ribulose-5P (M00006)
* Pentose phosphate pathway, non-oxidative phase, fructose-6P => ribose-5P (M00007)
